cokagem C.okamuranus carotenoid curated: nucleoside and nucleotide degradation (archaea)
Organism: Cladosiphon okamuranus
4 reactions and 3 genes.

1. Adenosine:orthophosphate ribosyltransferase
   adenosine + phosphate <=> adenine + α-D-ribose-1-phosphate  (cytosol)
   Genes: (g5554.t1) or (g5554.t2)

2. guanosine:orthophosphate ribosyltransferase
   phosphate + guanosine <=> guanine + α-D-ribose-1-phosphate  (cytosol)
   Genes: (g5554.t1) or (g5554.t2)

3. Uridine:orthophosphate ribosyltransferase
   phosphate + uridine <=> α-D-ribose-1-phosphate + uracil  (cytosol)
   Genes: (g5554.t1) or (g5554.t2)

4. D-Ribulose 1,5-bisphosphate carboxy-lyase (dimerizing)
   D-ribulose-1,5-bisphosphate + H2O + CO2 => 2 3-phospho-D-glycerate + 2 H+  (cytosol)
   Genes: g11720.t2

Genes: g5554.t1, g5554.t2, g11720.t2